EMBL GEMs Izhakiella capsodis N6PO6: Alanine and Aspartate Metabolism
Organism: Izhakiella capsodis N6PO6
8 reactions and 10 genes.
The model file names no subsystems; reactions are grouped by the subsystem or pathway that their identifiers have in BiGG, VMH, KEGG or MetaCyc, so a group may be only a fragment of its pathway.

1. Alanine racemase, EC 5.1.1.1
   L-Alanine <=> D-Alanine  (cytosol)
   Genes: WP_092878436.1

2. D-Amino acid dehydrogenase, EC 1.4.99.1
   D-Alanine + FAD + H2O => FADH2 + Ammonium + Pyruvate  (cytosol)
   Genes: WP_092878438.1

3. L-alanine transaminase, EC 2.6.1.2
   2-Oxoglutarate + L-Alanine <=> L-Glutamate + Pyruvate  (cytosol)
   Genes: WP_092876132.1 or WP_092877433.1

4. Aspartate transaminase, EC 2.6.1.1
   2-Oxoglutarate + L-Aspartate <=> L-Glutamate + Oxaloacetate  (cytosol)
   Genes: WP_092873995.1 or WP_092877983.1

5. L-asparaginase, EC 3.5.1.38
   L-Asparagine + H2O => L-Aspartate + Ammonium  (periplasm)
   Genes: WP_092878419.1

6. L-asparaginase, EC 3.5.1.38
   L-Asparagine + H2O => L-Aspartate + Ammonium  (cytosol)
   Genes: WP_092873836.1 or WP_092878419.1

7. Asparagine synthase (glutamine-hydrolysing), EC 6.3.5.4
   L-Aspartate + ATP + L-Glutamine + H2O => AMP + L-Asparagine + L-Glutamate + H+ + Diphosphate  (cytosol)
   Genes: WP_092879684.1

8. L-aspartase, EC 4.3.1.1
   L-Aspartate => Fumarate + Ammonium  (cytosol)
   Genes: WP_092875243.1

Genes: WP_092878436.1, WP_092876132.1, WP_092877433.1, WP_092873836.1, WP_092878419.1, WP_092879684.1, WP_092875243.1, WP_092873995.1, WP_092877983.1, WP_092878438.1